# Pag.A18G000502.1.v3.1
Organism: Populus alba x Populus glandulosa

Ligands in cell-cell communication lists:
- Pag.A08G001129.2.v3.1: listed by PlantPhoneDB; from orthologs
- Pag.A08G001129.3.v3.1: listed by PlantPhoneDB; from orthologs
- Pag.B08G001074.4.v3.1: listed by PlantPhoneDB; from orthologs